pyruvate decarboxylation to acetyl CoA

Organism: Panicum hallii
Source: PhalliiCyc enzyme list, placed on PMN pathways by enzyme name (computationally predicted pathway/genome database)

Identifier: PYRUVDEHYD-PWY
Synonyms: pyruvate dehydrogenase complex; acetyl-CoA biosynthesis I (pyruvate dehydrogenase complex); pyruvic acid decarboxylation to acetyl CoA; pyruvate dehydrogenase system
Pathway class: Acetyl-CoA Biosynthesis; Carboxylic Acid Degradation
Part of: superpathway of acetyl-CoA biosynthesis; superpathway of cytosolic glycolysis (plants), pyruvate dehydrogenase and TCA cycle
Linked pathways: pyruvate -> Glycolysis; acetyl-CoA -> TCA cycle
Evidence in the reference record: experimental

Summary (from the reference record of this pathway):
General Information: 2-Oxo acid dehydrogenase complexes convert 2-oxo acids to the corresponding acyl-CoA derivatives in an irreversible reaction. Five members of this family are known at present, including the pyruvate dehydrogenase complex, the 2-oxoglutarate dehydrogenase complex, the branched-chain α-keto acid dehydrogenase complex, the glycine dehydrogenase complex, and the acetoin dehydrogenase complex. The 2-oxo acid dehydrogenase complexes share a common structure. They consist of three main components, namely a 2-oxo acid dehydrogenase (E1), a dihydrolipoamide acyltransferase (E2), and dihydrolipoamide dehydrogenase (E3). Plants have two forms of pyruvate dehydrogenase complex, one in the plastid and the other in the mitochondrion. The two complexes have distinct physiological roles. The plastid pyruvate dehydrogenase complex provides the main acetyl-CoA source for de novo fatty acid biosynthesis (fatty acid biosynthesis initiation I). The mitochondrial complex provides acetyl-CoA for the TCA cycle II (plants and fungi) cycle and NADH for oxidative phosphorylation. Both complexes are feedback inhibited by acetyl-CoA and NADH. However the two complexes differ in other aspects of enzyme characteristics. The mitochondrial complex but not the plastid one is regulated by phosphorylation. The plastid complex requires higher Mg2+ concentration and more alkaline pH for maximal enzyme activity [PMID 12631264].

Reactions in order:
1. coenzyme A + a [pyruvate dehydrogenase E2 protein] N6-S-acetyldihydrolipoyl-L-lysine => acetyl-CoA + a [pyruvate dehydrogenase E2 protein] N6-dihydrolipoyl-L-lysine (EC 2.3.1.12; RXN0-1133)
   enzyme: lipoate acetyltransferase, encoded by Pahal.3G049700, Pahal.5G487700, Pahal.2G260000, Pahal.9G042900, Pahal.6G208800, Pahal.1G004200
   follows step 3
2. a [pyruvate dehydrogenase E2 protein] N6-dihydrolipoyl-L-lysine + NAD+ => a [pyruvate dehydrogenase E2 protein] N6-lipoyl-L-lysine + NADH + H+ (EC 1.8.1.4; RXN0-1132)
   enzyme: dihydrolipoamide dehydrogenase, encoded by Pahal.3G127800, Pahal.3G129900, Pahal.5G342600, Pahal.5G380500, Pahal.8G034300
3. pyruvate + a [pyruvate dehydrogenase E2 protein] N6-lipoyl-L-lysine + H+ => a [pyruvate dehydrogenase E2 protein] N6-S-acetyldihydrolipoyl-L-lysine + CO2 (EC 1.2.4.1; RXN0-1134)
   enzyme: pyruvate:[dihydrolipoyllysine-residue acetyltransferase]-lipoyllysine 2-oxidoreductase, encoded by Pahal.1G385000, Pahal.3G500000, Pahal.9G024700, Pahal.2G326600, Pahal.9G153400, Pahal.6G280900, Pahal.1G192050, Pahal.4G273500

Genes (19): Pahal.3G049700, Pahal.5G487700, Pahal.2G260000, Pahal.9G042900, Pahal.6G208800, Pahal.1G004200, Pahal.3G127800, Pahal.3G129900, Pahal.5G342600, Pahal.5G380500, Pahal.8G034300, Pahal.1G385000, Pahal.3G500000, Pahal.9G024700, Pahal.2G326600, Pahal.9G153400, Pahal.6G280900, Pahal.1G192050, Pahal.4G273500
